Pathway: Arginine and proline metabolism - Arachis hypogaea (peanut)
KEGG pathway ahf00330
Organism: Arachis hypogaea (peanut) (Eukaryotes > Plants > Eudicots > Pea family)
Projected from a reference pathway through KEGG orthologs, so not all of it need apply to this organism.
Class: Metabolism > Amino acid metabolism

[Proline metabolism (module M00972, complete in this genome)]
1) L-Ornithine <=> L-Glutamate 5-semialdehyde. L-Ornithine + 2-Oxoglutarate <=> L-Glutamate 5-semialdehyde + L-Glutamate (R00667, EC 2.6.1.13). Catalysed by ornithine--oxo-acid transaminase: 112709051, 112710328, 112734770, 112748654, 112792535, 112796722.
2) L-Glutamate 5-semialdehyde <=> (S)-1-Pyrroline-5-carboxylate. L-Glutamate 5-semialdehyde <=> (S)-1-Pyrroline-5-carboxylate + H2O (R03314). Non-enzymatic.
3) (S)-1-Pyrroline-5-carboxylate <=> L-Proline. L-Proline + NAD+ <=> (S)-1-Pyrroline-5-carboxylate + NADH + H+ (R01248, EC 1.5.1.2). Catalysed by pyrroline-5-carboxylate reductase: 112695949, 112756312. Alternatively: L-Proline + NADP+ <=> (S)-1-Pyrroline-5-carboxylate + NADPH + H+ (R01251, EC 1.5.1.2). Catalysed by pyrroline-5-carboxylate reductase: 112695949, 112756312.
4) L-Proline => (S)-1-Pyrroline-5-carboxylate. L-Proline + Quinone <=> (S)-1-Pyrroline-5-carboxylate + Hydroquinone (R01253, EC 1.5.5.2). Catalysed by proline dehydrogenase: 112716661, 112744691, 112782357, 112797983.

[Proline biosynthesis, glutamate => proline (module M00015, complete in this genome)]
1) L-Glutamate => L-Glutamyl 5-phosphate. ATP + L-Glutamate <=> ADP + L-Glutamyl 5-phosphate (R00239, EC 2.7.2.11). Catalysed by delta-1-pyrroline-5-carboxylate synthetase: 112727811, 112733624, 112743520, 112748454, 112791578, 112796906.
2) L-Glutamyl 5-phosphate => L-Glutamate 5-semialdehyde. L-Glutamate 5-semialdehyde + Orthophosphate + NADP+ <=> L-Glutamyl 5-phosphate + NADPH + H+ (R03313, EC 1.2.1.41). Catalysed by delta-1-pyrroline-5-carboxylate synthetase: 112727811, 112733624, 112743520, 112748454, 112791578, 112796906.
3) L-Glutamate 5-semialdehyde <=> (S)-1-Pyrroline-5-carboxylate. L-Glutamate 5-semialdehyde <=> (S)-1-Pyrroline-5-carboxylate + H2O (R03314). Non-enzymatic.
4) (S)-1-Pyrroline-5-carboxylate <=> L-Proline. Reaction R01251 (112695949, 112756312), as in step 3 of module M00972.

[Polyamine biosynthesis, arginine => ornithine => putrescine (module M00134, complete in this genome)]
1) L-Arginine => L-Ornithine. L-Arginine + H2O <=> L-Ornithine + Urea (R00551, EC 3.5.3.1). Catalysed by arginase: 112728239, 112728240, 112752597.
2) L-Ornithine => Putrescine. L-Ornithine <=> Putrescine + CO2 (R00670, EC 4.1.1.17). Catalysed by ornithine decarboxylase: 112705677, 112732287, 112767099, 112790660.

[Polyamine biosynthesis, arginine => agmatine => putrescine => spermidine (module M00133, partly present)]
1) L-Arginine => Agmatine. L-Arginine <=> Agmatine + CO2 (R00566, EC 4.1.1.19). Catalysed by arginine decarboxylase: 112706483, 112736946, 112766980, 112789135.
2) Agmatine => Putrescine. Reaction R01157. No gene is listed for this step.
3) New starting compound: S-Adenosyl-L-methionine => S-Adenosylmethioninamine. S-Adenosyl-L-methionine + H+ <=> S-Adenosylmethioninamine + CO2 (R00178, EC 4.1.1.50). Catalysed by S-adenosylmethionine decarboxylase: 112705120, 112719731, 112723012, 112741120, 112744690, 112750478, 112795815, 112796005, 112797982, 140172881.
4) S-Adenosylmethioninamine + Putrescine => Spermidine. S-Adenosylmethioninamine + Putrescine <=> 5'-Methylthioadenosine + Spermidine (R01920, EC 2.5.1.16). Catalysed by spermidine synthase: 112705937, 112733933, 112747154, 112750030, 112766201, 112791811, 112799836, 112801105.

[Further reactions]
  N4-Acetylaminobutanal => 4-Acetamidobutanoate. N4-Acetylaminobutanal + NAD+ + H2O <=> 4-Acetamidobutanoate + NADH + H+ (R05050, EC 1.2.1.3). Catalysed by aldehyde dehydrogenase (NAD+): 112695582, 112703272, 112705758, 112706053, 112706654, 112707970, 112717712, 112720319, 112722365, 112723166, 112733037, 112733931, 112736727, 112741653, 112748899, 112750770, 112764215, 112765057, 112770600, 112773076, 112773183, 112788835, 112789616, 112791071, 112791810, 112796333, 112802492; aldehyde dehydrogenase family 7 member A1: 112738351, 112790524.
  L-Glutamate 5-semialdehyde => L-Glutamate. L-Glutamate 5-semialdehyde + NADP+ + H2O <=> L-Glutamate + NADPH + H+ (R13148, EC 1.2.1.88). Catalysed by 1-pyrroline-5-carboxylate dehydrogenase: 112710495, 112722463.
  4-Guanidinobutanamide => 4-Guanidinobutanoate. 4-Guanidinobutanamide + H2O <=> 4-Guanidinobutanoate + Ammonia (R03180, EC 3.5.1.4). Catalysed by amidase: 112710862, 112732702, 112736277, 112736278, 112737047, 112737052, 112737328, 112737329, 112789054, 112789056, 112789407, 112792615.
  Agmatine => N-Carbamoylputrescine. Agmatine + H2O <=> N-Carbamoylputrescine + Ammonia (R01416, EC 3.5.3.12). Catalysed by agmatine deiminase: 112709089, 112715149, 112722636, 112784403.
  N-Carbamoylputrescine => Putrescine. N-Carbamoylputrescine + H2O <=> Putrescine + CO2 + Ammonia (R01152, EC 3.5.1.53). Catalysed by N-carbamoylputrescine amidase: 112727876, 112749136, 112763651.
  4-Aminobutyraldehyde => 4-Aminobutanoate. 4-Aminobutyraldehyde + NADP+ + H2O <=> 4-Aminobutanoate + NADPH + H+ (R01986, EC 1.2.1.3). Catalysed by aldehyde dehydrogenase (NAD+): 112695582, 112703272, 112705758, 112706053, 112706654, 112707970, 112717712, 112720319, 112722365, 112723166, 112733037, 112733931, 112736727, 112741653, 112748899, 112750770, 112764215, 112765057, 112770600, 112773076, 112773183, 112788835, 112789616, 112791071, 112791810, 112796333, 112802492; aldehyde dehydrogenase family 7 member A1: 112738351, 112790524.
  4-Aminobutyraldehyde => 4-Aminobutanoate. 4-Aminobutyraldehyde + NAD+ + H2O <=> 4-Aminobutanoate + NADH + H+ (R02549, EC 1.2.1.3). Catalysed by aldehyde dehydrogenase (NAD+): 112695582, 112703272, 112705758, 112706053, 112706654, 112707970, 112717712, 112720319, 112722365, 112723166, 112733037, 112733931, 112736727, 112741653, 112748899, 112750770, 112764215, 112765057, 112770600, 112773076, 112773183, 112788835, 112789616, 112791071, 112791810, 112796333, 112802492; aldehyde dehydrogenase family 7 member A1: 112738351, 112790524.
  Spermidine => 4-Aminobutyraldehyde. Spermidine + Oxygen + H2O <=> 1,3-Diaminopropane + 4-Aminobutyraldehyde + Hydrogen peroxide (R01914, EC 1.5.3.14). Catalysed by polyamine oxidase: 112707520, 112737337, 112772066, 112789417.
  Spermine => Spermidine. Spermine + Oxygen + H2O <=> Spermidine + 3-Aminopropanal + Hydrogen peroxide (R09076, EC 1.5.3.16, 1.5.3.17). Catalysed by spermine oxidase: 112697179, 112723630, 112738210, 112790346; polyamine oxidase: 112707520, 112737337, 112772066, 112789417; polyamine oxidase: 112702079, 112702606, 112733789, 112766845, 112767401, 112791693.
  Spermidine => Putrescine. Spermidine + Oxygen + H2O <=> Putrescine + 3-Aminopropanal + Hydrogen peroxide (R09077, EC 1.5.3.17). Catalysed by polyamine oxidase: 112702079, 112702606, 112733789, 112766845, 112767401, 112791693.
  L-Glutamate 5-semialdehyde => L-Glutamate. L-Glutamate 5-semialdehyde + NAD+ + H2O <=> L-Glutamate + NADH + H+ (R00245, EC 1.2.1.88). Catalysed by 1-pyrroline-5-carboxylate dehydrogenase: 112710495, 112722463.
  (S)-1-Pyrroline-5-carboxylate => L-Glutamate. (S)-1-Pyrroline-5-carboxylate + NAD+ + 2 H2O <=> L-Glutamate + NADH + H+ (R00707, EC 1.2.1.88). Catalysed by 1-pyrroline-5-carboxylate dehydrogenase: 112710495, 112722463.
  L-Proline => Hydroxyproline. L-Proline + 2-Oxoglutarate + Oxygen <=> Hydroxyproline + Succinate + CO2 (R01252, EC 1.14.11.2). Catalysed by prolyl 4-hydroxylase: 112705029, 112711922, 112712398, 112716339, 112720657, 112723021, 112732318, 112736203, 112740235, 112747697, 112748413, 112775798, 112779664, 112783149, 112790569, 112795803, 112796936, 112800124, 112800304, 112800517, 112802880, 140179341.
  L-1-Pyrroline-3-hydroxy-5-carboxylate => Hydroxyproline. Hydroxyproline + NAD+ <=> L-1-Pyrroline-3-hydroxy-5-carboxylate + NADH + H+ (R03291, EC 1.5.1.2). Catalysed by pyrroline-5-carboxylate reductase: 112695949, 112756312.
  L-1-Pyrroline-3-hydroxy-5-carboxylate => Hydroxyproline. Hydroxyproline + NADP+ <=> L-1-Pyrroline-3-hydroxy-5-carboxylate + NADPH + H+ (R03293, EC 1.5.1.2). Catalysed by pyrroline-5-carboxylate reductase: 112695949, 112756312.
  L-4-Hydroxyglutamate semialdehyde => L-erythro-4-Hydroxyglutamate. L-erythro-4-Hydroxyglutamate + NADH + H+ <=> L-4-Hydroxyglutamate semialdehyde + NAD+ + H2O (R05051, EC 1.2.1.88). Catalysed by 1-pyrroline-5-carboxylate dehydrogenase: 112710495, 112722463.
  L-erythro-4-Hydroxyglutamate => (4R)-4-Hydroxy-2-oxoglutarate. L-erythro-4-Hydroxyglutamate + 2-Oxoglutarate <=> (4R)-4-Hydroxy-2-oxoglutarate + L-Glutamate (R05052, EC 2.6.1.1). Catalysed by aspartate aminotransferase, chloroplastic: 112697536, 112755759; aspartate aminotransferase, cytoplasmic: 112716157, 112783205; aspartate aminotransferase, mitochondrial: 112737780, 112789911, 112789912.
  L-1-Pyrroline-3-hydroxy-5-carboxylate => L-erythro-4-Hydroxyglutamate. L-1-Pyrroline-3-hydroxy-5-carboxylate + NAD+ + 2 H2O <=> L-erythro-4-Hydroxyglutamate + NADH + H+ (R04444, EC 1.2.1.88). Catalysed by 1-pyrroline-5-carboxylate dehydrogenase: 112710495, 112722463.
  L-1-Pyrroline-3-hydroxy-5-carboxylate => L-erythro-4-Hydroxyglutamate. L-1-Pyrroline-3-hydroxy-5-carboxylate + NADP+ + 2 H2O <=> L-erythro-4-Hydroxyglutamate + NADPH + H+ (R04445, EC 1.2.1.88). Catalysed by 1-pyrroline-5-carboxylate dehydrogenase: 112710495, 112722463.
  1-Pyrroline-2-carboxylate => L-Proline. L-Proline + NAD+ <=> 1-Pyrroline-2-carboxylate + NADH + H+ (R01246, EC 1.5.1.1). Catalysed by 1-piperideine-2-carboxylate/1-pyrroline-2-carboxylate reductase [NAD(P)H]: 112775951.
  1-Pyrroline-2-carboxylate => L-Proline. L-Proline + NADP+ <=> 1-Pyrroline-2-carboxylate + NADPH + H+ (R01249, EC 1.5.1.1). Catalysed by 1-piperideine-2-carboxylate/1-pyrroline-2-carboxylate reductase [NAD(P)H]: 112775951.
  Peptide => L-Proline. Peptide + H2O <=> L-Proline + Peptide (R00135, EC 3.4.11.5). Catalysed by proline iminopeptidase: 112714753, 112783843.

[Modules complete in this genome]
  Polyamine biosynthesis, arginine => ornithine => putrescine (M00134)
  Proline biosynthesis, glutamate => proline (M00015)
  Proline degradation, proline => glutamate (M00970)
  Proline metabolism (M00972)
